MapMan bin: Cell cycle organisation > cytokinesis > cell-plate formation > alpha-AURORA kinase activator (TPXL2/3)
Species: Lolium perenne
Database: MapMan bin assignment (PLAZA 5.0)
Identifier: 13.4.2.2
Parent bin: Cell cycle organisation > cytokinesis > cell-plate formation

Genes assigned to this bin (1):
- V3.Lp_chr7_0.1G510
